Organism: Gemmatirosa kalamazoonensis. Proteins placed by automatic annotation (unreviewed entries).

Sub-pathway: IMP from hypoxanthine
Step 1 of 1: hypoxanthine phosphoribosyltransferase (EC 2.4.2.8). Genes: J421_3041 (W0RMA7)
  GMP + diphosphate = guanine + 5-phospho-alpha-D-ribose 1-diphosphate [RHEA:25424]
  IMP + diphosphate = hypoxanthine + 5-phospho-alpha-D-ribose 1-diphosphate [RHEA:17973]

Pathway: IMP biosynthesis via salvage pathway (purine metabolism) in Gemmatirosa kalamazoonensis.
